A KEGG organism pathway
Organism: Agromyces endophyticus (Prokaryotes > Bacteria > Actinomycetota > Agromyces)
The steps and any description are KEGG's general ones. This genome's genes are matched to them by orthology.
Only part of this genome's gene assignments is listed here.

Reaction sequence 1 (genes listed for only part of it):
1) Glycine + Lipoylprotein => [Protein]-S8-aminomethyldihydrolipoyllysine + CO2. Reaction R03425.
2) [Protein]-S8-aminomethyldihydrolipoyllysine + Tetrahydrofolate <=> Dihydrolipoylprotein + 5,10-Methylenetetrahydrofolate + Ammonia (R04125, EC 2.1.2.10). Catalysed by glycine cleavage system T protein (aminomethyltransferase): gcvT (MUN74_15290).
3) Dihydrolipoylprotein => Lipoylprotein. Dihydrolipoylprotein + NAD+ <=> Lipoylprotein + NADH + H+ (R03815, EC 1.8.1.4). Catalysed by dihydrolipoyl dehydrogenase: lpdA (MUN74_10810), lpdA (MUN74_18935).
4) From the substrate of step 2: Glycine + Tetrahydrofolate => Ammonia + 5,10-Methylenetetrahydrofolate. Glycine + Tetrahydrofolate + NAD+ <=> 5,10-Methylenetetrahydrofolate + Ammonia + CO2 + NADH + H+ (R01221, EC 1.4.1.27). Catalysed by dihydrolipoyl dehydrogenase: lpdA; glycine cleavage system T protein (aminomethyltransferase): gcvT.

Further reactions:
L-Serine => Pyruvate. L-Serine <=> Pyruvate + Ammonia (R00220, EC 4.3.1.19). Catalysed by threonine dehydratase: ilvA (MUN74_14930).
L-Threonine => 2-Oxobutanoate. L-Threonine <=> 2-Oxobutanoate + Ammonia (R00996, EC 4.3.1.19). Catalysed by threonine dehydratase: ilvA.

The pathway described above: Glycine, serine and threonine metabolism - Agromyces endophyticus
KEGG pathway aeg00260
Class: Metabolism > Amino acid metabolism
